Reactions with no subsystem in Xanthomonas phaseoli pv. manihotis str. CIO151 (part 1 of 3)
Subsystem of Xam_Biomass&Xanthan(completed_feb21)_model (davidoctaviobotero/Xpm_metabolic_model), a genome-scale metabolic model of Xanthomonas phaseoli pv. manihotis str. CIO151. It holds 699 reactions and 428 genes.

1. ACACT1
   Acetoacetyl-CoA + CoA ⇌ 2 Acetyl-CoA  (cytosol)
   Genes: (1185660.4.peg.1581 or 1185660.4.peg.193 or 1185660.4.peg.2235) or (1185660.4.peg.2235 or 1185660.4.peg.709 or 1185660.4.peg.193 or 1185660.4.peg.1581)

2. MNXR14578
   Acetyl-CoA + Oxaloacetate ⇌ Malonyl CoA C24H33N7O19P3S + Pyruvate  (cytosol)
   Genes: 1185660.4.peg.3128

3. MNXR8203
   MNXM4735 + CoA ⇌ Anthranilate + Malonyl CoA C24H33N7O19P3S  (cytosol)
   Genes: 1185660.4.peg.1287

4. MNXR8328
   MNXM4718 + Diphosphate ⇌ Anthranilate + ATP C10H12N5O13P3  (cytosol)
   Genes: 1185660.4.peg.1286

5. MNXR8994
   CoA + Malonate semialdehyde + NADP+ ⇌ H+ + Malonyl CoA C24H33N7O19P3S + NADPH  (cytosol)
   Genes: 1185660.4.peg.2630

6. MNXR6030
   L-3-Amino-isobutanoate + Pyruvate ⇌ L-Alanine + mmsa  (cytosol)
   Genes: 1185660.4.peg.2108 or 1185660.4.peg.2124

7. Biomass
   0.00309647 10-Formyltetrahydrofolate + 0.00309647 2-Demethylmenaquinone 8 + 0.00309647 5-Methyltetrahydrofolate + 0.00309647 ACP + 0.010648 MNXM5124 + 0.010648 MNXM5129 + 0.00309647 MNXM57 + 0.010648 MNXM6175 + 0.010648 MNXM6297 + 0.010648 MNXM6440 + 0.010648 MNXM7294 + 0.010648 MNXM7305 + 0.0250106 MNXM7630 + 0.00309647 Adenosylcobalamin + 0.427934 L-Alanine + 0.00309647 S-Adenosyl-L-methionine + 0.246697 L-Arginine + 0.200831 L-Asparagine + 0.200831 L-Aspartate + 40.1102 ATP C10H12N5O13P3 + 0.00309647 Calcium + 0.00309647 Chloride + 0.00309647 CoA + 0.00309647 Co2+ + 0.0250106 Core oligosaccharide lipid A + 0.0841036 CTP C9H12N3O14P3 + 0.00309647 Copper + 0.0761465 L-Cysteine + 0.0160207 DATP C10H12N5O12P3 + 0.0160207 DCTP C9H12N3O13P3 + 0.0160207 DGTP C10H12N5O13P3 + DNA + 0.0250106 Di trans poly cis Undecaprenyl diphosphate C55H89O7P2 + 0.0160207 DTTP C10H13N2O14P3 + 0.00309647 FAD + 0.00309647 Fe2+ + 0.00309647 Iron (Fe3+) + 0.219088 L-Glutamine + 0.219088 L-Glutamate + 0.50987 Glycine + 0.135407 GTP C10H12N5O14P3 + 35.5403 H2O + 0.0792636 L-Histidine + 0.241799 L-Isoleucine + 0.00309647 Potassium + 0.375389 L-Leucine + 0.285438 L-Lysine + 0.127801 L-Methionine + 0.00309647 Magnesium + 0.00309647 Manganese + 0.00309647 Menaquinone 8 + 0.00309647 NAD+ + 0.00309647 NADP+ + 0.010648 Phosphatidylethanolamine (dioctadecanoyl, n-C18:0) + 0.010648 Phosphatidylglycerol (dioctadecanoyl, n-C18:0) + 0.154519 L-Phenylalanine + 0.00309647 Protoheme C34H30FeN4O4 + 0.184355 L-Proline + protein + 0.00309647 Putrescine + 0.00309647 Pyridoxal 5'-phosphate + 0.00309647 Ubiquinone-8 + 0.00309647 Riboflavin C17H20N4O6 + RNA c + 0.179456 L-Serine + 0.00309647 Siroheme C42H36FeN4O16 + 0.00309647 Sulfate + 0.00309647 Spermidine + 0.00309647 5,6,7,8-Tetrahydrofolate + 0.00309647 Thiamine diphosphate + 0.211073 L-Threonine + 0.0472019 L-Tryptophan + 0.120677 L-Tyrosine + 0.0908319 UTP C9H11N2O15P3 + 0.352233 L-Valine + 0.00309647 Zinc → BIOMASS + 0.0250106 MNXM5258 + 40 ADP C10H12N5O10P2 + 0.00309647 Apoprotein + 0.00309647 Cobinamide + 0.00309647 5,6-Dimethylbenzimidazole + 40.0562 H+ + 39.9969 Phosphate + 0.484601 Diphosphate  (cytosol)
   Genes: unknown gene

8. EX_Biomass_e
   BIOMASS →  (cytosol)
   Genes: unknown gene

9. OF_Biomass_Synthesis
   0.2 BIOMASS + 0.8 MNXM22459 →  (cytosol)
   Genes: unknown gene

10. MNXR28652
   MNXM8675 + H+ + Undecaprenyl phosphate ⇌ MNXM5258 + Prenol-45n teichoic acid  (cytosol)
   Genes: unknown gene and (1185660.4.peg.4401 or 1185660.4.peg.3488)

11. MNXR28653
   MNXM5258 + Prenol-45n teichoic acid-glucose substituted ⇌ MNXM8674 + H+ + Undecaprenyl phosphate  (cytosol)
   Genes: (1185660.4.peg.3488 or 1185660.4.peg.4401) and unknown gene

12. MNXR28654
   MNXM12741 + MNXM5258 ⇌ MNXM8673 + H+ + Undecaprenyl phosphate  (cytosol)
   Genes: (1185660.4.peg.3488 or 1185660.4.peg.4401) and unknown gene

13. MNXR65498
   MNXM1136 + UDP C9H11N2O12P2 ⇌ Undecaprenyl phosphate + Uridine 5''-diphospho-{beta}-4-deoxy-4-formamido-L-arabinose  (cytosol)
   Genes: 1185660.4.peg.706

14. MNXR67415
   MNXM5258 + Undecaprenyl-diphospho-N-acetylmuramoyl-(N-acetylglucosamine)-L-ala-D-glu-meso-2,6-diaminopimeloyl-D-ala-D-ala ⇌ MNXM7630 + Di trans poly cis Undecaprenyl diphosphate C55H89O7P2 + H+  (cytosol)
   Genes: 1185660.4.peg.3213 or 1185660.4.peg.2843

15. MNXR55989
   Di trans poly cis Undecaprenyl diphosphate C55H89O7P2 + H2O → H+ + Phosphate + Undecaprenyl phosphate  (cytosol)
   Genes: 1185660.4.peg.181

16. MNXR55990
   Di trans poly cis Undecaprenyl diphosphate C55H89O7P2 + 8 Diphosphate ⇌ Farnesyl diphosphate + 8 Isopentenyl diphosphate  (cytosol)
   Genes: 1185660.4.peg.1659

17. MNXR57329
   MNXM3403 + Diphosphate ⇌ Farnesyl diphosphate  (cytosol)
   Genes: 1185660.4.peg.2632

18. rxn12008, EC 2.5.1.-
   All-trans-Heptaprenyl diphosphate + Isopentenyl diphosphate → MNXM53112 + Diphosphate  (cytosol)
   Genes: 1185660.4.peg.2670 or 1185660.4.peg.3117

19. G12289
   Di trans poly cis Undecaprenyl diphosphate C55H89O7P2 + UDPglucose → MXNM5615 + UMP C9H11N2O9P  (cytosol)
   Genes: 1185660.4.peg.2505

20. G12290
   MXNM5615 + UDPglucose → MNXM5639 + UMP C9H11N2O9P  (cytosol)
   Genes: 1185660.4.peg.2496

21. MNXR113143
   MNXM5639 + GDP-D-mannose + H+ → MNXM2971 + GDP C10H12N5O11P2  (cytosol)
   Genes: 1185660.4.peg.2501

22. MNXR113142
   MNXM2971 + H+ + UDP-D-glucuronate → MNXM2980 + UDP C9H11N2O12P2  (cytosol)
   Genes: 1185660.4.peg.2498

23. MNXR113144
   MNXM2980 + GDP-D-mannose → MNXM3223 + GDP C10H12N5O11P2 + H+  (cytosol)
   Genes: 1185660.4.peg.2500

24. MNXR117163
   MNXM3223 + Acetyl-CoA → MNXM8499 + CoA  (cytosol)
   Genes: 1185660.4.peg.2503

25. MNXR117165
   MNXM8499 + Phosphoenolpyruvate → MNXM10150 + Phosphate  (cytosol)
   Genes: 1185660.4.peg.2497

26. gumBCEJ
   MNXM10150 + MNXM12362 → MNXM22459 + Di trans poly cis Undecaprenyl diphosphate C55H89O7P2  (cytosol)
   Genes: 1185660.4.peg.2507 and 1185660.4.peg.2506 and 1185660.4.peg.2504 and 1185660.4.peg.2499

27. G12296
   MNXM8499 + Acetyl-CoA → MNXM12362 + CoA  (cytosol)
   Genes: 1185660.4.peg.2502

28. MNXR55674
   LipidX HP + UDP-2,3-bis(3-hydroxytetradecanoyl)glucosamine ⇌ H+ + Lipid A Disaccharide + UDP C9H11N2O12P2  (cytosol)
   Genes: 1185660.4.peg.1650

29. MNXR59665
   MNXM5582 + 2 H+ + UDP C9H11N2O12P2 ⇌ MNXM2794 + MNXM5324  (cytosol)
   Genes: 1185660.4.peg.2152

30. MNXR65450
   MNXM4549 + H+ + UDP C9H11N2O12P2 ⇌ MNXM4550 + UDPgalactose  (cytosol)
   Genes: 1185660.4.peg.1650

31. UDP-alpha-D-glucose:glycogenin alpha-D-glucosyltransferase, EC 2.4.1.186
   MNXM8658 + UDP C9H11N2O12P2 ⇌ MNXM93437 + UDPglucose  (cytosol)
   Genes: 1185660.4.peg.2519

32. MNXR94192
   MNXM92389 + UDPglucose → Glucosyl-inner core oligosaccharide lipid A + 5 H+ + UDP C9H11N2O12P2  (cytosol)
   Genes: unknown gene

33. MNXR46338
   MNXM8263 + H2O ⇌ L-Alanine + L-Glutamate  (cytosol)
   Genes: (1185660.4.peg.3572 or 1185660.4.peg.1672) or 1185660.4.peg.3472 or 1185660.4.peg.3347 or 1185660.4.peg.231 or 1185660.4.peg.3858 or 1185660.4.peg.231

34. MNXR63966
   MNXM40494 + H2O ⇌ L-Alanine + L-Aspartate  (cytosol)
   Genes: (1185660.4.peg.3572 or 1185660.4.peg.1672) or 1185660.4.peg.3472 or 1185660.4.peg.3347 or 1185660.4.peg.231 or 1185660.4.peg.3858 or 1185660.4.peg.231

35. MNXR63967
   MNXM40495 + H2O ⇌ L-Alanine + L-Glutamine  (cytosol)
   Genes: (1185660.4.peg.3572 or 1185660.4.peg.1672) or 1185660.4.peg.3472 or 1185660.4.peg.3347 or 1185660.4.peg.231 or 1185660.4.peg.3858 or 1185660.4.peg.231

36. MNXR63968
   MNXM15783 + H2O ⇌ L-Alanine + Glycine  (cytosol)
   Genes: (1185660.4.peg.1672 or 1185660.4.peg.3572) or 1185660.4.peg.3472 or 1185660.4.peg.3347 or 1185660.4.peg.231 or 1185660.4.peg.3858 or 1185660.4.peg.231

37. MNXR63969
   L-Alanine + L-Histidine ⇌ MNXM40496 + H2O  (cytosol)
   Genes: (1185660.4.peg.1672 or 1185660.4.peg.3572) or 1185660.4.peg.3472 or 1185660.4.peg.3347 or 1185660.4.peg.231 or 1185660.4.peg.3858 or 1185660.4.peg.231

38. MNXR80876
   MNXM8868 + H2O + H+ ⇌ L-Alanine + L-Methionine  (cytosol)
   Genes: (1185660.4.peg.1672 or 1185660.4.peg.3572) or 1185660.4.peg.3472 or 1185660.4.peg.3347 or 1185660.4.peg.231 or 1185660.4.peg.3858 or 1185660.4.peg.231

39. MNXR80879
   L-Alanine + L-Threonine ⇌ MNXM8264 + H2O  (cytosol)
   Genes: (1185660.4.peg.3572 or 1185660.4.peg.1672) or 1185660.4.peg.3472 or 1185660.4.peg.3347 or 1185660.4.peg.231 or 1185660.4.peg.3858 or 1185660.4.peg.231

40. MNXR2930
   MNXM123 + S-Methyl-L-methionine ⇌ H+ + 2 L-Methionine  (cytosol)
   Genes: 1185660.4.peg.1633

41. MNXR3495
   5-Methyltetrahydrofolate + MNXM123 ⇌ L-Methionine + 5,6,7,8-Tetrahydrofolate  (cytosol)
   Genes: 1185660.4.peg.1415 or 1185660.4.peg.1417

42. MNXR63965
   Glycine + L-Methionine ⇌ MNXM55287 + H2O  (cytosol)
   Genes: (1185660.4.peg.3572 or 1185660.4.peg.1672) or 1185660.4.peg.3472 or 1185660.4.peg.3347 or 1185660.4.peg.231 or 1185660.4.peg.3858 or 1185660.4.peg.231

43. MNXR7613
   5mthglu + MNXM123 ⇌ Tetrahydropteroyltri L glutamate C24H34N8O12 + L-Methionine  (cytosol)
   Genes: 1185660.4.peg.339

44. MNXR29256
   S-Adenosyl-L-methionine + Tetrahydropteroyltri L glutamate C24H34N8O12 → 5mthglu + S-Adenosyl-L-homocysteine + H+  (cytosol)
   Genes: 1185660.4.peg.339

45. MNXR5475
   S-Adenosyl-L-methionine + Uroporphyrinogen III ⇌ MNXM2152 + S-Adenosyl-L-homocysteine + H+  (cytosol)
   Genes: 1185660.4.peg.2204

46. MNXR6043
   MNXM2152 + S-Adenosyl-L-methionine ⇌ S-Adenosyl-L-homocysteine + Dihydrosirohydrochlorin  (cytosol)
   Genes: 1185660.4.peg.2204

47. MNXR578
   MNXM123 + Adenosine ⇌ S-Adenosyl-L-homocysteine + H2O  (cytosol)
   Genes: 1185660.4.peg.847 or 1185660.4.peg.1888

48. MNXR7721
   MNXM1988 + S-Adenosyl-L-methionine ⇌ MNXM1920 + S-Adenosyl-L-homocysteine + H+  (cytosol)
   Genes: 1185660.4.peg.1826

49. MNXR81103
   S-Adenosyl-L-homocysteine + H+ + Menaquinone 7 C46H64O2 → MNXM715 + S-Adenosyl-L-methionine  (cytosol)
   Genes: unknown gene

50. MNXR79883
   MNXM715 + CO2 + H+ + NADH + Diphosphate → 1,4-Dihydroxy-2-naphthoate + All-trans-Heptaprenyl diphosphate + NAD+  (cytosol)
   Genes: unknown gene

51. MNXR2929
   MNXM123 + S-Adenosyl-L-methionine → S-Adenosyl-L-homocysteine + H+ + L-Methionine  (cytosol)
   Genes: 1185660.4.peg.1633

52. MNXR8221
   3 5-Methylthioadenosine + MNXM2055 + 3 H+ ⇌ 3 S-Adenosyl-L-methionine  (cytosol)
   Genes: 1185660.4.peg.3364 or 1185660.4.peg.3699

53. MNXR85363
   MNXM5555 + S-Adenosyl-L-methionine → S-Adenosyl-L-homocysteine + Ubiquinone-8  (cytosol)
   Genes: unknown gene

54. GHMT
   Glycine + H2O + 5,10-Methylenetetrahydrofolate ⇌ L-Serine + 5,6,7,8-Tetrahydrofolate  (cytosol)
   Genes: 1185660.4.peg.772

55. MNXR14768
   MNXM123 + L-Serine ⇌ MNXM7231 + H2O  (cytosol)
   Genes: (1185660.4.peg.4405 or 1185660.4.peg.3491) or (1185660.4.peg.3491 or 1185660.4.peg.4405)

56. MNXR15065
   MNXM7231 + H+ + Succinate ⇌ L-Cysteine + O-Succinyl-L-homoserine  (cytosol)
   Genes: 1185660.4.peg.2760

57. MNXR29604
   L-Cysteine + Glycine ⇌ MNXM8666 + H2O  (cytosol)
   Genes: (1185660.4.peg.1672 or 1185660.4.peg.3572) or 1185660.4.peg.3472 or 1185660.4.peg.3347 or 1185660.4.peg.231 or 1185660.4.peg.3858 or 1185660.4.peg.231

58. MNXR79604
   MNXM7231 + Acetate + H+ ⇌ O Acetyl L homoserine C6H11NO4 + L-Cysteine  (cytosol)
   Genes: 1185660.4.peg.2760

59. MNXR93698
   MNXM7231 + H2O → 2-Oxobutanoate + L-Cysteine + Ammonium  (cytosol)
   Genes: 1185660.4.peg.3490 or 1185660.4.peg.4403

60. MNXR14719
   2-Oxobutanoate + CO2 + NADH ⇌ NAD+ + D-erythro-3-Methylmalate  (cytosol)
   Genes: 1185660.4.peg.3285

61. MNXR28683
   MNXM8379 + L-Serine → MNXM11393 + CMP C9H12N3O8P + 2 H+  (cytosol)
   Genes: 1185660.4.peg.2356 or 1185660.4.peg.3482

62. MNXR28689
   MNXM11393 + 2 H+ ⇌ MNXM7305 + CO2  (cytosol)
   Genes: 1185660.4.peg.2635

63. MNXR17268
   MNXM1516 + CMP C9H12N3O8P + H+ ⇌ MNXM3424 + CDPethanolamine C11H19N4O11P2  (cytosol)
   Genes: 1185660.4.peg.819

64. MNXR17265
   MNXM1516 + H2O ⇌ MNXM3424 + Ethanolamine phosphate C2H7NO4P + H+  (cytosol)
   Genes: 1185660.4.peg.1053 or 1185660.4.peg.2892

65. MNXR85428
   MNXM3421 + CMP C9H12N3O8P + H+ ⇌ 1-alkyl 2-acylglycerol + CDPethanolamine C11H19N4O11P2  (cytosol)
   Genes: 1185660.4.peg.819

66. MNXR28716
   MNXM11392 + CMP C9H12N3O8P ⇌ MNXM8379 + Glycerol 3-phosphate  (cytosol)
   Genes: 1185660.4.peg.496 or 1185660.4.peg.2313

67. MNXR80501
   MNXM8379 + Diphosphate ⇌ MNXM6580 + CTP C9H12N3O14P3  (cytosol)
   Genes: 1185660.4.peg.1658 or 1185660.4.peg.503

68. MNXR28710
   MNXM7958 + ATP C10H12N5O13P3 ⇌ MNXM6580 + ADP C10H12N5O10P2  (cytosol)
   Genes: 1185660.4.peg.885

69. KDOCT
   CTP C9H12N3O14P3 + 3-Deoxy-D-manno-2-octulosonate → CMP-3-deoxy-D-manno-octulosonate + Diphosphate  (cytosol)
   Genes: 1185660.4.peg.2317 or (1185660.4.peg.1658 or 1185660.4.peg.503)

70. MNXR71295
   MNXM3941 + Diphosphate ⇌ MNXM1491 + CTP C9H12N3O14P3 + H+  (cytosol)
   Genes: 1185660.4.peg.1763

71. MNXR80502
   MNXM8377 + Diphosphate ⇌ MNXM6573 + CTP C9H12N3O14P3  (cytosol)
   Genes: 1185660.4.peg.503 or 1185660.4.peg.1658

72. MNXR28711
   MNXM7956 + ATP C10H12N5O13P3 ⇌ MNXM6573 + ADP C10H12N5O10P2  (cytosol)
   Genes: 1185660.4.peg.885

73. MNXR80503
   MNXM8382 + Diphosphate ⇌ MNXM6583 + CTP C9H12N3O14P3  (cytosol)
   Genes: 1185660.4.peg.1658 or 1185660.4.peg.503

74. MNXR28712
   MNXM7961 + ATP C10H12N5O13P3 ⇌ MNXM6583 + ADP C10H12N5O10P2  (cytosol)
   Genes: 1185660.4.peg.885

75. MNXR80504
   MNXM8381 + Diphosphate ⇌ MNXM6582 + CTP C9H12N3O14P3  (cytosol)
   Genes: 1185660.4.peg.1658 or 1185660.4.peg.503

76. MNXR28713
   MNXM7960 + ATP C10H12N5O13P3 ⇌ MNXM6582 + ADP C10H12N5O10P2  (cytosol)
   Genes: 1185660.4.peg.885

77. MNXR80505
   MNXM8378 + Diphosphate ⇌ MNXM6574 + CTP C9H12N3O14P3  (cytosol)
   Genes: 1185660.4.peg.503 or 1185660.4.peg.1658

78. MNXR28714
   MNXM7957 + ATP C10H12N5O13P3 ⇌ MNXM6574 + ADP C10H12N5O10P2  (cytosol)
   Genes: 1185660.4.peg.885

79. MNXR80506
   MNXM8380 + Diphosphate ⇌ MNXM6581 + CTP C9H12N3O14P3  (cytosol)
   Genes: 1185660.4.peg.1658 or 1185660.4.peg.503

80. MNXR28715
   MNXM7959 + ATP C10H12N5O13P3 ⇌ MNXM6581 + ADP C10H12N5O10P2  (cytosol)
   Genes: 1185660.4.peg.885

81. MNXR28660
   Glycerol 3-phosphate + Tetradecanoyl-CoA (n-C14:0CoA) → 1-tetradecanoyl-sn-glycerol 3-phosphate + CoA  (cytosol)
   Genes: 1185660.4.peg.4105

82. MNXR94333
   1-tetradecanoyl-sn-glycerol 3-phosphate + Tetradecanoyl-CoA (n-C14:0CoA) → CoA + 1,2-ditetradecanoyl-sn-glycerol 3-phosphate  (cytosol)
   Genes: 1185660.4.peg.176 or 1185660.4.peg.487 or 1185660.4.peg.502

83. MNXR94180
   ADP C10H12N5O10P2 + H+ + 1,2-ditetradecanoyl-sn-glycerol 3-phosphate ⇌ MNXM2902 + ATP C10H12N5O13P3  (cytosol)
   Genes: 1185660.4.peg.885

84. MNXR28662
   MNXM5741 + Glycerol 3-phosphate → MNXM9620 + CoA  (cytosol)
   Genes: 1185660.4.peg.4105

85. MNXR28671
   MNXM5741 + MNXM9620 → MNXM6580 + CoA + H+  (cytosol)
   Genes: 1185660.4.peg.487 or 1185660.4.peg.176 or 1185660.4.peg.502

86. MNXR28663
   MNXM5742 + Glycerol 3-phosphate → MNXM9603 + CoA  (cytosol)
   Genes: 1185660.4.peg.4105

87. MNXR28672
   MNXM5742 + MNXM9603 → MNXM6573 + CoA + H+  (cytosol)
   Genes: 1185660.4.peg.487 or 1185660.4.peg.176 or 1185660.4.peg.502

88. MNXR28664
   MNXM5743 + Glycerol 3-phosphate → MNXM9623 + CoA  (cytosol)
   Genes: 1185660.4.peg.4105

89. MNXR28673
   MNXM5743 + MNXM9623 → MNXM6583 + CoA + H+  (cytosol)
   Genes: 1185660.4.peg.502 or 1185660.4.peg.176 or 1185660.4.peg.487

90. MNXR28665
   MNXM5744 + Glycerol 3-phosphate → MNXM9622 + CoA  (cytosol)
   Genes: 1185660.4.peg.4105

91. MNXR28674
   MNXM5744 + MNXM9622 → MNXM6582 + CoA + H+  (cytosol)
   Genes: 1185660.4.peg.502 or 1185660.4.peg.487 or 1185660.4.peg.176

92. MNXR28666
   MNXM5745 + Glycerol 3-phosphate → MNXM9604 + CoA  (cytosol)
   Genes: 1185660.4.peg.4105

93. MNXR28675
   MNXM5745 + MNXM9604 → MNXM6574 + CoA + H+  (cytosol)
   Genes: 1185660.4.peg.502 or 1185660.4.peg.487 or 1185660.4.peg.176

94. MNXR28667
   MNXM5746 + Glycerol 3-phosphate → MNXM9621 + CoA  (cytosol)
   Genes: 1185660.4.peg.4105

95. MNXR28676
   MNXM5746 + MNXM9621 → MNXM6581 + CoA + H+  (cytosol)
   Genes: 1185660.4.peg.502 or 1185660.4.peg.487 or 1185660.4.peg.176

96. MNXR28717
   MNXM11358 + CMP C9H12N3O8P ⇌ MNXM8377 + Glycerol 3-phosphate  (cytosol)
   Genes: 1185660.4.peg.496 or 1185660.4.peg.2313

97. MNXR28684
   MNXM8377 + L-Serine → MNXM11359 + CMP C9H12N3O8P + 2 H+  (cytosol)
   Genes: 1185660.4.peg.3482 or 1185660.4.peg.2356

98. MNXR28690
   MNXM11359 + 2 H+ ⇌ MNXM7294 + CO2  (cytosol)
   Genes: 1185660.4.peg.2635

99. MNXR28718
   MNXM11398 + CMP C9H12N3O8P ⇌ MNXM8382 + Glycerol 3-phosphate  (cytosol)
   Genes: 1185660.4.peg.496 or 1185660.4.peg.2313

100. MNXR28685
   MNXM8382 + L-Serine → MNXM11399 + CMP C9H12N3O8P + 2 H+  (cytosol)
   Genes: 1185660.4.peg.2356 or 1185660.4.peg.3482

101. MNXR28691
   MNXM11399 + 2 H+ ⇌ MNXM7308 + CO2  (cytosol)
   Genes: 1185660.4.peg.2635

102. MNXR28719
   MNXM11396 + CMP C9H12N3O8P ⇌ MNXM8381 + Glycerol 3-phosphate  (cytosol)
   Genes: 1185660.4.peg.496 or 1185660.4.peg.2313

103. MNXR28686
   MNXM8381 + L-Serine → MNXM11397 + CMP C9H12N3O8P + 2 H+  (cytosol)
   Genes: 1185660.4.peg.2356 or 1185660.4.peg.3482

104. MNXR28692
   MNXM11397 + 2 H+ ⇌ MNXM7307 + CO2  (cytosol)
   Genes: 1185660.4.peg.2635

105. MNXR28720
   MNXM11360 + CMP C9H12N3O8P ⇌ MNXM8378 + Glycerol 3-phosphate  (cytosol)
   Genes: 1185660.4.peg.2313 or 1185660.4.peg.496

106. MNXR28687
   MNXM8378 + L-Serine → MNXM11361 + CMP C9H12N3O8P + 2 H+  (cytosol)
   Genes: 1185660.4.peg.3482 or 1185660.4.peg.2356

107. MNXR28693
   MNXM11361 + 2 H+ ⇌ MNXM7295 + CO2  (cytosol)
   Genes: 1185660.4.peg.2635

108. MNXR28721
   MNXM11394 + CMP C9H12N3O8P ⇌ MNXM8380 + Glycerol 3-phosphate  (cytosol)
   Genes: 1185660.4.peg.2313 or 1185660.4.peg.496

109. MNXR28688
   MNXM8380 + L-Serine → MNXM11395 + CMP C9H12N3O8P + 2 H+  (cytosol)
   Genes: 1185660.4.peg.3482 or 1185660.4.peg.2356

110. MNXR28694
   MNXM11395 + 2 H+ ⇌ MNXM7306 + CO2  (cytosol)
   Genes: 1185660.4.peg.2635

111. MNXR69693
   MNXM91691 + CMP C9H12N3O8P ⇌ CDP-1,2-ditetradecanoylglycerol + Glycerol 3-phosphate  (cytosol)
   Genes: 1185660.4.peg.2313 or 1185660.4.peg.496

112. MNXR69813
   CDP-1,2-ditetradecanoylglycerol + L-Serine → MNXM92581 + CMP C9H12N3O8P + 2 H+  (cytosol)
   Genes: 1185660.4.peg.2356 or 1185660.4.peg.3482

113. MNXR69802
   MNXM2859 + CO2 ⇌ MNXM92581 + 2 H+  (cytosol)
   Genes: 1185660.4.peg.2635

114. MNXR69694
   MNXM91690 + CMP C9H12N3O8P ⇌ CDP-1,2-ditetradec-7-enoylglycerol + Glycerol 3-phosphate  (cytosol)
   Genes: 1185660.4.peg.496 or 1185660.4.peg.2313

115. MNXR69814
   CDP-1,2-ditetradec-7-enoylglycerol + L-Serine → MNXM92580 + CMP C9H12N3O8P + 2 H+  (cytosol)
   Genes: 1185660.4.peg.3482 or 1185660.4.peg.2356

116. MNXR94266
   MNXM146608 + CO2 ⇌ MNXM92580 + 2 H+  (cytosol)
   Genes: 1185660.4.peg.2635

117. MNXR8219
   MNXM3907 + cmp_nate ⇌ MNXM4462 + CMP C9H12N3O8P  (cytosol)
   Genes: 1185660.4.peg.3117 or 1185660.4.peg.2670

118. MNXR85248
   MNXM145618 + cmp_nate ⇌ MNXM5051 + CMP C9H12N3O8P + 2 H+  (cytosol)
   Genes: 1185660.4.peg.3117 or 1185660.4.peg.2670

119. MNXR85267
   MNXM1225 + cmp_nate + H+ ⇌ MNXM44096 + CMP C9H12N3O8P  (cytosol)
   Genes: 1185660.4.peg.3117 or 1185660.4.peg.2670

120. MNXR85310
   MNXM2348 + H2O + 2 H+ ⇌ MNXM44096 + N-Acetylneuraminate  (cytosol)
   Genes: 1185660.4.peg.1308 or 1185660.4.peg.1420 or 1185660.4.peg.3662

121. MNXR85082
   MNXM145618 + H2O ⇌ MNXM269 + N-Acetylneuraminate + H+  (cytosol)
   Genes: 1185660.4.peg.3662 or 1185660.4.peg.1420 or 1185660.4.peg.1308

122. MNXR79615
   MNXM2004 + Beta D-Galactose ⇌ MNXM269 + H2O  (cytosol)
   Genes: 1185660.4.peg.1531 or 1185660.4.peg.4091 or 1185660.4.peg.1532 or 1185660.4.peg.1812 or 1185660.4.peg.2807

123. MNXR85159
   MNXM147517 + H2O ⇌ MNXM545 + N-Acetylneuraminate  (cytosol)
   Genes: 1185660.4.peg.1420 or 1185660.4.peg.1308 or 1185660.4.peg.3662

124. MNXR85268
   MNXM1225 + N-Acetylneuraminate ⇌ MNXM2140 + H2O  (cytosol)
   Genes: 1185660.4.peg.1420 or 1185660.4.peg.1308 or 1185660.4.peg.3662

125. MNXR85270
   MNXM2140 + cmp_nate ⇌ MNXM2348 + CMP C9H12N3O8P + H+  (cytosol)
   Genes: 1185660.4.peg.3117 or 1185660.4.peg.2670

126. MNXR85308
   MNXM2348 + N-Acetylneuraminate ⇌ MNXM3909 + H2O  (cytosol)
   Genes: 1185660.4.peg.1420 or 1185660.4.peg.1308 or 1185660.4.peg.3662

127. MNXR85306
   MNXM5618 + cmp_nate ⇌ MNXM3909 + CMP C9H12N3O8P + H+  (cytosol)
   Genes: 1185660.4.peg.2670 or 1185660.4.peg.3117

128. MNXR94061
   MNXM7555 + cmp_nate ⇌ MNXM44103 + CMP C9H12N3O8P + H+  (cytosol)
   Genes: 1185660.4.peg.2670 or 1185660.4.peg.3117

129. MNXR94063
   MNXM63441 + N-Acetylneuraminate ⇌ MNXM7555 + H2O  (cytosol)
   Genes: 1185660.4.peg.1308 or 1185660.4.peg.1420 or 1185660.4.peg.3662

130. MNXR69337
   MNXM65309 + Glycerol 3-phosphate + H+ ⇌ 1-octadec-11-enoyl-sn-glycerol 3-phosphate + H2O  (cytosol)
   Genes: 1185660.4.peg.477

131. MNXR69749
   H2O + 1,2-dioctadec-11-enoyl-sn-glycerol 3-phosphate ⇌ 1-octadec-11-enoyl-sn-glycerol 3-phosphate + MNXM65309  (cytosol)
   Genes: 1185660.4.peg.1329

132. MNXR69346
   MNXM6608 + H2O ⇌ MNXM65309 + Glycerophosphoglycerol  (cytosol)
   Genes: 1185660.4.peg.477

133. MNXR69352
   MNXM65309 + Glycerol 3-phosphate + H+ ⇌ 2-octadec-11-enoyl-sn-glycerol 3-phosphate + H2O  (cytosol)
   Genes: 1185660.4.peg.477

134. MNXR69727
   H2O + 1,2-dioctadec-11-enoyl-sn-glycerol 3-phosphate ⇌ 2-octadec-11-enoyl-sn-glycerol 3-phosphate + MNXM65309  (cytosol)
   Genes: 1185660.4.peg.1329

135. MNXR69763
   H2O + Phosphatidylglycerol (dioctadec-11-enoyl, n-C18:1) ⇌ MNXM65309 + MNXM6608  (cytosol)
   Genes: 1185660.4.peg.1329

136. MNXR80383
   MNXM114214 + H2O ⇌ MNXM65309 + Sn-Glycero-3-phosphoethanolamine  (cytosol)
   Genes: 1185660.4.peg.477

137. MNXR80406
   MNXM114214 + MNXM65309 ⇌ H2O + Phosphatidylethanolamine (dioctadec-11-enoyl, n-C18:1)  (cytosol)
   Genes: 1185660.4.peg.1329

138. MNXR94248
   MNXM146496 + MNXM65309 ⇌ H2O + Phosphatidylethanolamine (dioctadec-11-enoyl, n-C18:1)  (cytosol)
   Genes: 1185660.4.peg.1329

139. MNXR94220
   MNXM146496 + H2O ⇌ MNXM65309 + Sn-Glycero-3-phosphoethanolamine  (cytosol)
   Genes: 1185660.4.peg.477

140. MNXR94227
   MNXM146500 + H2O ⇌ MNXM65309 + Glycerophosphoglycerol  (cytosol)
   Genes: 1185660.4.peg.477

141. MNXR94255
   MNXM146500 + MNXM65309 ⇌ H2O + Phosphatidylglycerol (dioctadec-11-enoyl, n-C18:1)  (cytosol)
   Genes: 1185660.4.peg.1329

142. fatty-acid--CoA ligase (octadecenoate)
   MNXM65309 + ATP C10H12N5O13P3 + CoA → AMP C10H12N5O7P + Octadecenoyl-CoA (n-C18:1CoA) + Diphosphate  (cytosol)
   Genes: 1185660.4.peg.3392 or 1185660.4.peg.1922

143. MNXR94197
   MNXM147673 + H2O ⇌ Dodecanoate (n-C12:0) + Glycerophosphoglycerol + H+  (cytosol)
   Genes: 1185660.4.peg.477

144. MNXR94194
   MNXM147670 + H2O ⇌ Dodecanoate (n-C12:0) + Sn-Glycero-3-phosphoethanolamine + H+  (cytosol)
   Genes: 1185660.4.peg.477

145. MNXR94217
   MNXM146494 + H2O ⇌ Dodecanoate (n-C12:0) + Sn-Glycero-3-phosphoethanolamine + H+  (cytosol)
   Genes: 1185660.4.peg.477

146. MNXR94221
   MNXM146498 + H2O ⇌ Dodecanoate (n-C12:0) + Glycerophosphoglycerol + H+  (cytosol)
   Genes: 1185660.4.peg.477

147. MNXR94245
   MNXM146494 + Dodecanoate (n-C12:0) + H+ ⇌ H2O + Phosphatidylethanolamine (didodecanoyl, n-C12:0)  (cytosol)
   Genes: 1185660.4.peg.1329

148. MNXR94256
   MNXM147670 + Dodecanoate (n-C12:0) + H+ ⇌ H2O + Phosphatidylethanolamine (didodecanoyl, n-C12:0)  (cytosol)
   Genes: 1185660.4.peg.1329

149. MNXR94249
   MNXM146498 + Dodecanoate (n-C12:0) + H+ ⇌ H2O + Phosphatidylglycerol (didodecanoyl, n-C12:0)  (cytosol)
   Genes: 1185660.4.peg.1329

150. MNXR94260
   MNXM147673 + Dodecanoate (n-C12:0) + H+ ⇌ H2O + Phosphatidylglycerol (didodecanoyl, n-C12:0)  (cytosol)
   Genes: 1185660.4.peg.1329

151. MNXR94198
   MNXM147678 + H2O ⇌ Glycerophosphoglycerol + H+ + Tetradecanoate (n-C14:0)  (cytosol)
   Genes: 1185660.4.peg.477

152. MNXR94199
   MNXM147677 + H2O ⇌ Glycerophosphoglycerol + Tetradecenoate (n-C14:1)  (cytosol)
   Genes: 1185660.4.peg.477

153. MNXR94200
   Glycerophosphoglycerol + H+ + Hexadecanoate (n-C16:0) ⇌ MNXM147675 + H2O  (cytosol)
   Genes: 1185660.4.peg.477

154. MNXR94263
   MNXM147675 + H+ + Hexadecanoate (n-C16:0) ⇌ H2O + Phosphatidylglycerol (dihexadecanoyl, n-C16:0)  (cytosol)
   Genes: 1185660.4.peg.1329

155. MNXR80553
   2 Phosphatidylglycerol (dihexadecanoyl, n-C16:0) ⇌ MNXM6370 + Glycerol  (cytosol)
   Genes: 1185660.4.peg.4257 or 1185660.4.peg.4173 or 1185660.4.peg.9 or 1185660.4.peg.3980

156. MNXR80555
   MNXM6440 + Glycerol ⇌ 2 Phosphatidylglycerol (dioctadecanoyl, n-C18:0)  (cytosol)
   Genes: 1185660.4.peg.9 or 1185660.4.peg.3980 or 1185660.4.peg.4173 or 1185660.4.peg.4257

157. MNXR94254
   MNXM146501 + H+ + Octadecanoate (n-C18:0) ⇌ H2O + Phosphatidylglycerol (dioctadecanoyl, n-C18:0)  (cytosol)
   Genes: 1185660.4.peg.1329

158. MNXR94265
   MNXM147676 + H+ + Octadecanoate (n-C18:0) ⇌ H2O + Phosphatidylglycerol (dioctadecanoyl, n-C18:0)  (cytosol)
   Genes: 1185660.4.peg.1329

159. MNXR80556
   2 MNXM5129 ⇌ MNXM6297 + Glycerol  (cytosol)
   Genes: 1185660.4.peg.3980 or 1185660.4.peg.9 or 1185660.4.peg.4173 or 1185660.4.peg.4257

160. MNXR80557
   2 MNXM5124 ⇌ MNXM6175 + Glycerol  (cytosol)
   Genes: 1185660.4.peg.9 or 1185660.4.peg.3980 or 1185660.4.peg.4257 or 1185660.4.peg.4173

161. MNXR80558
   MNXM18772 + Glycerol ⇌ 2 MNXM5132  (cytosol)
   Genes: 1185660.4.peg.4173 or 1185660.4.peg.4257 or 1185660.4.peg.9 or 1185660.4.peg.3980

162. MNXR80559
   2 MNXM5131 ⇌ MNXM6301 + Glycerol  (cytosol)
   Genes: 1185660.4.peg.3980 or 1185660.4.peg.9 or 1185660.4.peg.4173 or 1185660.4.peg.4257

163. MNXR80560
   2 MNXM5125 ⇌ MNXM6176 + Glycerol  (cytosol)
   Genes: 1185660.4.peg.4257 or 1185660.4.peg.4173 or 1185660.4.peg.3980 or 1185660.4.peg.9

164. MNXR80561
   2 MNXM5130 ⇌ MNXM6298 + Glycerol  (cytosol)
   Genes: 1185660.4.peg.9 or 1185660.4.peg.3980 or 1185660.4.peg.4257 or 1185660.4.peg.4173

165. MNXR94338
   2 MNXM145672 ⇌ MNXM6335 + Glycerol  (cytosol)
   Genes: 1185660.4.peg.4257 or 1185660.4.peg.4173 or 1185660.4.peg.3980 or 1185660.4.peg.9

166. MNXR94252
   MNXM146342 + H+ + Hexadecanoate (n-C16:0) ⇌ H2O + Phosphatidylglycerol (dihexadecanoyl, n-C16:0)  (cytosol)
   Genes: 1185660.4.peg.1329

167. MNXR94201
   MNXM147674 + H2O ⇌ MNXM56352 + Glycerophosphoglycerol  (cytosol)
   Genes: 1185660.4.peg.477

168. MNXR80370
   MNXM56352 + ATP C10H12N5O13P3 + CoA + 3 H+ → AMP C10H12N5O7P + Hexadecenoyl-CoA (n-C16:1CoA) + Diphosphate  (cytosol)
   Genes: 1185660.4.peg.1922 or 1185660.4.peg.3392

169. MNXR80380
   MNXM56352 + Glycerol 3-phosphate + H+ ⇌ 1-hexadec-9-enoyl-sn-glycerol 3-phosphate + H2O  (cytosol)
   Genes: 1185660.4.peg.477

170. MNXR80403
   H2O + 1,2-dihexadec-9-enoyl-sn-glycerol 3-phosphate ⇌ 1-hexadec-9-enoyl-sn-glycerol 3-phosphate + MNXM56352  (cytosol)
   Genes: 1185660.4.peg.1329

171. MNXR80385
   MNXM56352 + Glycerol 3-phosphate + H+ ⇌ 2-hexadec-9-enoyl-sn-glycerol 3-phosphate + H2O  (cytosol)
   Genes: 1185660.4.peg.477

172. MNXR80400
   H2O + 1,2-dihexadec-9-enoyl-sn-glycerol 3-phosphate ⇌ 2-hexadec-9-enoyl-sn-glycerol 3-phosphate + MNXM56352  (cytosol)
   Genes: 1185660.4.peg.1329

173. MNXR94196
   MNXM147671 + H2O ⇌ MNXM56352 + Sn-Glycero-3-phosphoethanolamine  (cytosol)
   Genes: 1185660.4.peg.477

174. MNXR94219
   MNXM146495 + H2O ⇌ MNXM56352 + Sn-Glycero-3-phosphoethanolamine  (cytosol)
   Genes: 1185660.4.peg.477

175. MNXR94225
   MNXM146499 + H2O ⇌ MNXM56352 + Glycerophosphoglycerol  (cytosol)
   Genes: 1185660.4.peg.477

176. MNXR94247
   MNXM146495 + MNXM56352 ⇌ H2O + Phosphatidylethanolamine (dihexadec-9enoyl, n-C16:1)  (cytosol)
   Genes: 1185660.4.peg.1329

177. MNXR94259
   MNXM147671 + MNXM56352 ⇌ H2O + Phosphatidylethanolamine (dihexadec-9enoyl, n-C16:1)  (cytosol)
   Genes: 1185660.4.peg.1329

178. MNXR94253
   MNXM146499 + MNXM56352 ⇌ H2O + Phosphatidylglycerol (dihexadec-9-enoyl, n-C16:1)  (cytosol)
   Genes: 1185660.4.peg.1329

179. MNXR94264
   MNXM147674 + MNXM56352 ⇌ H2O + Phosphatidylglycerol (dihexadec-9-enoyl, n-C16:1)  (cytosol)
   Genes: 1185660.4.peg.1329

180. MNXR94202
   MNXM147676 + H2O ⇌ Glycerophosphoglycerol + H+ + Octadecanoate (n-C18:0)  (cytosol)
   Genes: 1185660.4.peg.477

181. MNXR94222
   MNXM146503 + H2O ⇌ Glycerophosphoglycerol + H+ + Tetradecanoate (n-C14:0)  (cytosol)
   Genes: 1185660.4.peg.477

182. MNXR94224
   Glycerophosphoglycerol + H+ + Hexadecanoate (n-C16:0) ⇌ MNXM146342 + H2O  (cytosol)
   Genes: 1185660.4.peg.477

183. MNXR94226
   MNXM146501 + H2O ⇌ Glycerophosphoglycerol + H+ + Octadecanoate (n-C18:0)  (cytosol)
   Genes: 1185660.4.peg.477

184. MNXR80405
   MNXM114214 + 3 H+ + Octadecanoate (n-C18:0) ⇌ H2O + Phosphatidylethanolamine (dioctadecanoyl, n-C18:0)  (cytosol)
   Genes: 1185660.4.peg.1329

185. MNXR3277
   Sn-Glycero-3-phosphoethanolamine + H+ + Tetradecanoate (n-C14:0) ⇌ MNXM6598 + H2O  (cytosol)
   Genes: 1185660.4.peg.477

186. MNXR4335
   MNXM6598 + H+ + Tetradecanoate (n-C14:0) ⇌ MNXM2859 + H2O  (cytosol)
   Genes: 1185660.4.peg.1329

187. MNXR4313
   MNXM3446 + H+ + Tetradecanoate (n-C14:0) ⇌ MNXM2859 + H2O  (cytosol)
   Genes: 1185660.4.peg.1329

188. MNXR3312
   Sn-Glycero-3-phosphoethanolamine + H+ + Tetradecanoate (n-C14:0) ⇌ MNXM3446 + H2O  (cytosol)
   Genes: 1185660.4.peg.477

189. MNXR94250
   MNXM145672 + H2O ⇌ MNXM146503 + H+ + Tetradecanoate (n-C14:0)  (cytosol)
   Genes: 1185660.4.peg.1329

190. MNXR94261
   MNXM145672 + H2O ⇌ MNXM147678 + H+ + Tetradecanoate (n-C14:0)  (cytosol)
   Genes: 1185660.4.peg.1329

191. MNXR3279
   Sn-Glycero-3-phosphoethanolamine + H+ + Hexadecanoate (n-C16:0) ⇌ MNXM6600 + H2O  (cytosol)
   Genes: 1185660.4.peg.477

192. MNXR94258
   MNXM6600 + H+ + Hexadecanoate (n-C16:0) ⇌ H2O + Phosphatidylethanolamine (dihexadecanoyl, n-C16:0)  (cytosol)
   Genes: 1185660.4.peg.1329

193. MNXR94195
   MNXM147672 + H2O ⇌ Sn-Glycero-3-phosphoethanolamine + Tetradecenoate (n-C14:1)  (cytosol)
   Genes: 1185660.4.peg.477

194. MNXR92341
   Glycerol 3-phosphate + Stearoyl-CoA (n-C18:0CoA) → 1-octadecanoyl-sn-glycerol 3-phosphate + CoA  (cytosol)
   Genes: 1185660.4.peg.4105

195. MNXR94334
   1-octadecanoyl-sn-glycerol 3-phosphate + Stearoyl-CoA (n-C18:0CoA) → CoA + 1,2-dioctadecanoyl-sn-glycerol 3-phosphate  (cytosol)
   Genes: 1185660.4.peg.502 or 1185660.4.peg.487 or 1185660.4.peg.176

196. MNXR94183
   MNXM146748 + ATP C10H12N5O13P3 ⇌ ADP C10H12N5O10P2 + H+ + 1,2-dioctadecanoyl-sn-glycerol 3-phosphate  (cytosol)
   Genes: 1185660.4.peg.885

197. MNXR15510
   MNXM1183 + Glycine ⇌ Glycochenodeoxycholate + H2O  (cytosol)
   Genes: 1185660.4.peg.1822 or 1185660.4.peg.2057 or 1185660.4.peg.3651

198. MNXR2832
   ATP C10H12N5O13P3 + Gamma-L-Glutamyl-L-cysteine + Glycine → MNXM57 + ADP C10H12N5O10P2 + H+ + Phosphate  (cytosol)
   Genes: 1185660.4.peg.2826

199. MNXR2826
   Oxidized glutathione + H+ + NADPH ⇌ 2 MNXM57 + NADP+  (cytosol)
   Genes: 1185660.4.peg.2659

200. MNXR31648
   MNXM57 + H2O ⇌ Cys Gly C5H10N2O3S + L-Glutamate  (cytosol)
   Genes: 1185660.4.peg.302 or 1185660.4.peg.3279 or 1185660.4.peg.2166

201. AOOA
   L-Glutamate + 3-(Imidazol-4-yl)-2-oxopropyl phosphate ⇌ 2-Oxoglutarate + L-Histidinol phosphate  (cytosol)
   Genes: unknown gene and 1185660.4.peg.1874

202. MNXR32524
   2-Hydroxy-3-(4-hydroxyphenyl)propenoate + L-Glutamate ⇌ 2-Oxoglutarate + L-Tyrosine  (cytosol)
   Genes: (1185660.4.peg.3324 or 1185660.4.peg.655) or (1185660.4.peg.1874 and unknown gene)

203. MNXR33771
   4-Hydroxy-L-glutamate + 2-Oxoglutarate ⇌ 4 Hydroxy 2 oxoglutarate C5H4O6 + L-Glutamate  (cytosol)
   Genes: 1185660.4.peg.3324 or 1185660.4.peg.655

204. MNXR33807
   ATP C10H12N5O13P3 + L-Glutamate ⇌ MNXM4027 + ADP C10H12N5O10P2  (cytosol)
   Genes: 1185660.4.peg.3372

205. MNXR63973
   L-Glutamate + Glycine ⇌ MNXM55454 + H2O  (cytosol)
   Genes: (1185660.4.peg.3572 or 1185660.4.peg.1672) or 1185660.4.peg.3472 or 1185660.4.peg.3347 or 1185660.4.peg.231 or 1185660.4.peg.3858 or 1185660.4.peg.231

206. MNXR74185
   MNXM1014 + L-Glutamate ⇌ MNXM11629 + H2O  (cytosol)
   Genes: 1185660.4.peg.3279 or 1185660.4.peg.302 or 1185660.4.peg.2166

207. MNXR79548
   MNXM114147 + L-Glutamate ⇌ 2-Oxoglutarate + L-Isoleucine  (cytosol)
   Genes: 1185660.4.peg.953

208. MNXR70375
   2-Oxoglutarate + H+ + Thiamine diphosphate → MNXM3480 + CO2  (cytosol)
   Genes: 1185660.4.peg.1389

209. MNXR79613
   MNXM3480 + Lipoamide C8H15NOS2 ⇌ S Succinyldihydrolipoamide C12H20NO4S2 + Thiamine diphosphate  (cytosol)
   Genes: 1185660.4.peg.1389

210. MNXR80306
   2-Methyl-1-hydroxypropyl-ThPP + Lipoamide C8H15NOS2 ⇌ MNXM5034 + H+ + Thiamine diphosphate  (cytosol)
   Genes: 1185660.4.peg.414 and 1185660.4.peg.415

211. MNXR79575
   Dihydrolipoamide C8H17NOS2 + Isobutyryl-CoA ⇌ MNXM5034 + CoA + 2 H+  (cytosol)
   Genes: 1185660.4.peg.412

212. MNXR80308
   MNXM114147 + H+ + Thiamine diphosphate → 2-Methyl-1-hydroxybutyl-ThPP + CO2  (cytosol)
   Genes: 1185660.4.peg.415 and 1185660.4.peg.414

213. MNXR80309
   2-Methyl-1-hydroxybutyl-ThPP + Lipoamide C8H15NOS2 ⇌ MNXM5588 + H+ + Thiamine diphosphate  (cytosol)
   Genes: 1185660.4.peg.415 and 1185660.4.peg.414